# Protein export - Rhododendron vialii
KEGG pathway rvl03060
Organism: Rhododendron vialii (Eukaryotes > Plants > Eudicots > Heath family)
The steps and any description are KEGG's general ones. This genome's genes are matched to them by orthology.
Class: Genetic Information Processing > Folding, sorting and degradation

## Genes
131311063: ALBINO3-like protein 1, chloroplastic [K03217]
131311064: ALBINO3-like protein 1, chloroplastic [K03217]
131317538: inner membrane protein PPF-1, chloroplastic [K03217]
131333632: mitochondrial inner membrane protein OXA1-like [K03217]
131312312: protein translocase subunit SecA, chloroplastic [K03070; EC 7.4.2.8]
131330167: protein translocase subunit SECA2, chloroplastic isoform X1 [K03070; EC 7.4.2.8]
131312115: signal recognition particle subunit SRP54 2-like [K03106; EC 3.6.5.4]
131322303: signal recognition particle subunit SRP54, chloroplastic isoform X1 [K03106; EC 3.6.5.4]
131335394: signal recognition particle subunit SRP54 2 [K03106; EC 3.6.5.4]
131326200: cell division protein FtsY homolog, chloroplastic isoform X1 [K03110]
131308306: preprotein translocase subunit SCY1, chloroplastic [K10956]
131316105: uncharacterized protein LOC131316105 [K10956]
131323413: uncharacterized protein LOC131323413 [K10956]
131331497: uncharacterized protein LOC131331497 [K10956]
131306657: protein transport protein Sec61 subunit beta-like [K09481]
131316072: protein transport protein Sec61 subunit beta-like [K09481]
131325433: protein transport protein Sec61 subunit beta-like [K09481]
131331337: protein transport protein Sec61 subunit beta-like [K09481]
131304167: protein transport protein Sec61 subunit gamma [K07342]
131335173: protein transport protein Sec61 subunit gamma-like [K07342]
131335676: protein transport protein Sec61 subunit gamma [K07342]
131314582: uncharacterized protein LOC131314582 [K12275]
131300260: dnaJ protein ERDJ2A-like [K09540]
131318370: dnaJ protein ERDJ2A-like [K09540]
131317949: luminal-binding protein 5 [K09490; EC 5.6.1.10]
131333997: luminal-binding protein 2-like isoform X1 [K09490; EC 5.6.1.10]
131334376: luminal-binding protein [K09490; EC 5.6.1.10]
131310441: signal recognition particle 9 kDa protein [K03109]
131321789: signal recognition particle 9 kDa protein-like isoform X1 [K03109]
131316868: signal recognition particle 14 kDa protein isoform X1 [K03104]
131310846: uncharacterized protein LOC131310846 [K03108]
131335245: uncharacterized protein LOC131335245 isoform X1 [K03107]
131322791: signal recognition particle 19 kDa protein [K03105]
131303341: uncharacterized protein LOC131303341 [K13431]
131320332: uncharacterized protein LOC131320332 isoform X1 [K13431]
131310240: uncharacterized protein LOC131310240 [K12272]
131300309: ATPase GET3B-like isoform X1 [K01551; EC 7.3.2.7, 7.3.-.-]
131314940: ATPase GET3B-like isoform X1 [K01551; EC 7.3.2.7, 7.3.-.-]
131323247: ATPase GET3A [K01551; EC 7.3.2.7, 7.3.-.-]
131318736: protein GET4 [K23387]
131307559: uncharacterized protein LOC131307559 [K16365]
131304126: protein GET1 [K22384]
131320361: uncharacterized protein LOC131320361 [K27164]
131333406: sec-independent protein translocase protein TATA, chloroplastic [K03116]
131311120: sec-independent protein translocase protein TATC, chloroplastic [K03118]
131320155: chloroplast processing peptidase [K03100; EC 3.4.21.89]
131331132: probable thylakoidal processing peptidase 2, chloroplastic [K03100; EC 3.4.21.89]
131332486: probable thylakoidal processing peptidase 2, chloroplastic [K03100; EC 3.4.21.89]
131304143: signal peptidase complex subunit 1-like [K12946; EC 3.4.-.-]
131312610: signal peptidase complex subunit 2-like isoform X1 [K12947; EC 3.4.-.-]
131327340: signal peptidase complex subunit 3A-like [K12948; EC 3.4.-.-]
131333291: signal peptidase complex subunit 3B-like [K12948; EC 3.4.-.-]
131304403: uncharacterized protein LOC131304403 isoform X1 [K13280; EC 3.4.21.89]
131320234: uncharacterized protein LOC131320234 isoform X1 [K13280; EC 3.4.21.89]
131312413: mitochondrial ATP-independent inner membrane protease subunit 1a-like [K09647; EC 3.4.21.-]
131330922: mitochondrial ATP-independent inner membrane protease subunit 1a [K09647; EC 3.4.21.-]
131325977: uncharacterized protein LOC131325977 [K09648; EC 3.4.21.-]
